Organism: Hydrogenophaga pseudoflava. Proteins placed by automatic annotation (unreviewed entries).

Sub-pathway: 7,8-diaminononanoate from 8-amino-7-oxononanoate (SAM route)
Step 1 of 1: adenosylmethionine--8-amino-7-oxononanoate transaminase (EC 2.6.1.62). Genes: bioA2 (HPF_05610, A0A4P6WUS3)
  (8S)-8-amino-7-oxononanoate + S-adenosyl-L-methionine = S-adenosyl-4-methylsulfanyl-2-oxobutanoate + (7R,8S)-7,8-diammoniononanoate [RHEA:16861]

Sub-pathway: biotin from 7,8-diaminononanoate
Step 1 of 2: dethiobiotin synthase (EC 6.3.3.3). Genes: bioD1 (HPF_05605, A0A4P6WX82)
  (7R,8S)-7,8-diammoniononanoate + CO2 + ATP = (4R,5S)-dethiobiotin + ADP + phosphate + 3 H(+) [RHEA:15805]
Step 2 of 2: biotin synthase (EC 2.8.1.6). Genes: bioB1 (HPF_10135, A0A4P6X0G4), bioB2 (HPF_12635, A0A4P6X0J9)
  (4R,5S)-dethiobiotin + (sulfur carrier)-SH + 2 reduced [2Fe-2S]-[ferredoxin] + 2 S-adenosyl-L-methionine = (sulfur carrier)-H + biotin + 2 5'-deoxyadenosine + 2 L-methionine + 2 oxidized [2Fe-2S]-[ferredoxin] [RHEA:22060]

Not placed at a step:
Member: 8-amino-7-oxononanoate synthase (EC 2.3.1.47). Genes: bioF (HPF_05600, A0A4P6WYB7)
  6-carboxyhexanoyl-[ACP] + L-alanine + H(+) = (8S)-8-amino-7-oxononanoate + holo-[ACP] + CO2 [RHEA:42288]

Pathway: biotin biosynthesis (cofactor biosynthesis) in Hydrogenophaga pseudoflava.
